# O-Antigen nucleotide sugar biosynthesis - Aquincola tertiaricarbonis
KEGG pathway ater00541
Organism: Aquincola tertiaricarbonis (Prokaryotes > Bacteria > Betaproteobacteria > Aquincola)
Derived from the reference map by orthology, which does not show that the pathway is active here.
Class: Metabolism > Glycan biosynthesis and metabolism

CMP-KDO biosynthesis, ribulose-5P => CMP-KDO (module M00063, complete in this genome)
Step 1: D-Ribulose 5-phosphate <=> D-Arabinose 5-phosphate. D-Arabinose 5-phosphate <=> D-Ribulose 5-phosphate (R01530, EC 5.3.1.13). Catalysed by arabinose-5-phosphate isomerase: MW290_32105.
Step 2: D-Arabinose 5-phosphate => 3-Deoxy-D-manno-octulosonate 8-phosphate. 3-Deoxy-D-manno-octulosonate 8-phosphate + Orthophosphate <=> Phosphoenolpyruvate + D-Arabinose 5-phosphate + H2O (R03254, EC 2.5.1.55). Catalysed by 2-dehydro-3-deoxyphosphooctonate aldolase (KDO 8-P synthase): kdsA (MW290_22430).
Step 3: 3-Deoxy-D-manno-octulosonate 8-phosphate => 3-Deoxy-D-manno-octulosonate. 3-Deoxy-D-manno-octulosonate 8-phosphate + H2O <=> 3-Deoxy-D-manno-octulosonate + Orthophosphate (R03350, EC 3.1.3.45). Catalysed by 3-deoxy-D-manno-octulosonate 8-phosphate phosphatase (KDO 8-P phosphatase): MW290_32100.
Step 4: 3-Deoxy-D-manno-octulosonate => CMP-3-deoxy-D-manno-octulosonate. CTP + 3-Deoxy-D-manno-octulosonate <=> Diphosphate + CMP-3-deoxy-D-manno-octulosonate (R03351, EC 2.7.7.38). Catalysed by 3-deoxy-manno-octulosonate cytidylyltransferase (CMP-KDO synthetase): kdsB (MW290_23115).

dTDP-L-Rha biosynthesis, Glc-1P => dTDP-L-Rha (module M00793, complete in this genome)
Step 1: D-Glucose 1-phosphate => dTDP-glucose. dTTP + D-Glucose 1-phosphate <=> Diphosphate + dTDP-glucose (R02328, EC 2.7.7.24). Catalysed by glucose-1-phosphate thymidylyltransferase: rfbA (MW290_27440).
Step 2: dTDP-glucose => dTDP-4-oxo-6-deoxy-D-glucose. dTDP-glucose <=> dTDP-4-oxo-6-deoxy-D-glucose + H2O (R06513, EC 4.2.1.46). Catalysed by dTDP-glucose 4,6-dehydratase: rfbB (MW290_27450).
Step 3: dTDP-4-oxo-6-deoxy-D-glucose <=> dTDP-4-dehydro-beta-L-rhamnose (R06514, EC 5.1.3.13). Catalysed by dTDP-4-dehydrorhamnose 3,5-epimerase: rfbC (MW290_27435).
Step 4: dTDP-4-dehydro-beta-L-rhamnose => dTDP-L-rhamnose. dTDP-L-rhamnose + NADP+ <=> dTDP-4-dehydro-beta-L-rhamnose + NADPH + H+ (R02777, EC 1.1.1.133). Catalysed by dTDP-4-dehydrorhamnose reductase: rfbD (MW290_27445).

GDP-DDmanHep biosynthesis, sedoheptulose-7P => GDP-DDmanHep (module M01028, complete in this genome)
Step 1: Sedoheptulose 7-phosphate <=> D-glycero-alpha-D-manno-Heptose 7-phosphate (R09769, EC 5.3.1.28). Catalysed by D-sedoheptulose 7-phosphate isomerase: MW290_20920, MW290_21695, MW290_27365, MW290_31780.
Step 2: D-glycero-alpha-D-manno-Heptose 7-phosphate => D-glycero-alpha-D-manno-Heptose 1,7-bisphosphate. D-glycero-alpha-D-manno-Heptose 7-phosphate + ATP <=> D-glycero-alpha-D-manno-Heptose 1,7-bisphosphate + ADP (R09770, EC 2.7.1.168). Catalysed by D-glycero-alpha-D-manno-heptose-7-phosphate kinase: MW290_21700, MW290_27360.
Step 3: D-glycero-alpha-D-manno-Heptose 1,7-bisphosphate => D-glycero-alpha-D-manno-Heptose 1-phosphate. D-glycero-alpha-D-manno-Heptose 1,7-bisphosphate + H2O <=> D-glycero-alpha-D-manno-Heptose 1-phosphate + Orthophosphate (R09771, EC 3.1.3.83). Catalysed by D-glycero-D-manno-heptose 1,7-bisphosphate phosphatase: MW290_08435, gmhB (MW290_20905), gmhB (MW290_29200).
Step 4: D-glycero-alpha-D-manno-Heptose 1-phosphate => GDP-D-glycero-alpha-D-manno-heptose. D-glycero-alpha-D-manno-Heptose 1-phosphate + GTP <=> GDP-D-glycero-alpha-D-manno-heptose + Diphosphate (R09772, EC 2.7.7.71). Catalysed by D-glycero-alpha-D-manno-heptose 1-phosphate guanylyltransferase: MW290_21690.

UDP-GalNAcA biosynthesis, UDP-GlcNAc => UDP-GalNAcA (module M01036, complete in this genome)
Step 1: UDP-N-acetyl-alpha-D-glucosamine => UDP-N-acetyl-2-amino-2-deoxy-D-glucuronate. UDP-N-acetyl-alpha-D-glucosamine + 2 NAD+ + H2O <=> UDP-N-acetyl-2-amino-2-deoxy-D-glucuronate + 2 NADH + 2 H+ (R00421, EC 1.1.1.136). Catalysed by UDP-N-acetyl-D-glucosamine/UDP-N-acetyl-D-galactosamine dehydrogenase: MW290_15045.
Step 2: UDP-N-acetyl-2-amino-2-deoxy-D-glucuronate <=> UDP-N-acetyl-D-galactosaminuronic acid (R08706, EC 5.1.3.45). Catalysed by UDP-N-acetylglucosamine/UDP-N-acetyl-alpha-D-glucosaminouronate 4-epimerase: MW290_15040.
Step 3: From the substrate of step 1: UDP-N-acetyl-alpha-D-glucosamine <=> UDP-N-acetyl-D-galactosamine (R00418, EC 5.1.3.7). Catalysed by UDP-N-acetylglucosamine/UDP-N-acetyl-alpha-D-glucosaminouronate 4-epimerase: MW290_15040.
Step 4: UDP-N-acetyl-D-galactosamine => UDP-N-acetyl-D-galactosaminuronic acid. UDP-N-acetyl-D-galactosamine + 2 NAD+ + H2O <=> UDP-N-acetyl-D-galactosaminuronic acid + 2 NADH + 2 H+ (R06894, EC 1.1.1.-). Catalysed by UDP-N-acetyl-D-glucosamine/UDP-N-acetyl-D-galactosamine dehydrogenase: MW290_15045.

GDP-L-Fuc biosynthesis, GDP-Man => GDP-L-Fuc (module M01016, complete in this genome)
Step 1: GDP-mannose => GDP-4-dehydro-6-deoxy-D-mannose. GDP-mannose <=> GDP-4-dehydro-6-deoxy-D-mannose + H2O (R00888, EC 4.2.1.47). Catalysed by GDPmannose 4,6-dehydratase: gmd (MW290_27375).
Step 2: GDP-4-dehydro-6-deoxy-D-mannose => GDP-L-fucose. GDP-L-fucose + NADP+ <=> GDP-4-dehydro-6-deoxy-D-mannose + NADPH + H+ (R05692, EC 1.1.1.271). Catalysed by GDP-L-fucose synthase: MW290_27370.

ADP-LDmanHep biosynthesis, sedoheptulose-7P => ADP-LDmanHep (module M00064, partly present)
Step 1: Sedoheptulose 7-phosphate <=> D-glycero-beta-D-manno-Heptose 7-phosphate (R05645, EC 5.3.1.28). Catalysed by D-sedoheptulose 7-phosphate isomerase: MW290_20920, MW290_21695, MW290_27365, MW290_31780.
Step 2: D-glycero-beta-D-manno-Heptose 7-phosphate => D-glycero-beta-D-manno-Heptose 1,7-bisphosphate. ATP + D-glycero-beta-D-manno-Heptose 7-phosphate <=> ADP + D-glycero-beta-D-manno-Heptose 1,7-bisphosphate (R05646, EC 2.7.1.167). Catalysed by D-glycero-beta-D-manno-heptose-7-phosphate kinase: rfaE1 (MW290_20915).
Step 3: D-glycero-beta-D-manno-Heptose 1,7-bisphosphate => D-glycero-beta-D-manno-Heptose 1-phosphate. D-glycero-beta-D-manno-Heptose 1,7-bisphosphate + H2O <=> D-glycero-beta-D-manno-Heptose 1-phosphate + Orthophosphate (R05647, EC 3.1.3.82). Catalysed by D-glycero-D-manno-heptose 1,7-bisphosphate phosphatase: MW290_08435, gmhB.
Step 4: D-glycero-beta-D-manno-Heptose 1-phosphate => ADP-D-glycero-beta-D-manno-heptose. ATP + D-glycero-beta-D-manno-Heptose 1-phosphate <=> Diphosphate + ADP-D-glycero-beta-D-manno-heptose (R05644, EC 2.7.7.70). Catalysed by D-glycero-beta-D-manno-heptose 1-phosphate adenylyltransferase: MW290_20910.
Step 5: ADP-D-glycero-beta-D-manno-heptose => ADP-L-glycero-beta-D-manno-heptose. Reaction R05176. No gene is listed for this step.

CDP-Tyv biosynthesis, Glc-1P => CDP-Par => CDP-Tyv (module M01029, partly present)
Step 1: D-Glucose 1-phosphate <=> CDP-glucose. CTP + D-Glucose 1-phosphate <=> Diphosphate + CDP-glucose (R00956, EC 2.7.7.33). Catalysed by glucose-1-phosphate cytidylyltransferase: rfbF (MW290_27280).
Step 2: CDP-glucose => CDP-4-dehydro-6-deoxy-D-glucose. CDP-glucose <=> CDP-4-dehydro-6-deoxy-D-glucose + H2O (R02426, EC 4.2.1.45). Catalysed by CDP-glucose 4,6-dehydratase: rfbG (MW290_27285).
Step 3: CDP-4-dehydro-6-deoxy-D-glucose => CDP-4-dehydro-3,6-dideoxy-D-glucose. CDP-4-dehydro-3,6-dideoxy-D-glucose + NAD+ + H2O <=> CDP-4-dehydro-6-deoxy-D-glucose + NADH + H+ (R03391, EC 1.17.1.1). Catalysed by CDP-4-dehydro-6-deoxyglucose reductase, E3: MW290_05935, MW290_27275; CDP-4-dehydro-6-deoxyglucose reductase, E1: rfbH (MW290_27290). Alternatively: CDP-4-dehydro-3,6-dideoxy-D-glucose + NADP+ + H2O <=> CDP-4-dehydro-6-deoxy-D-glucose + NADPH + H+ (R03392, EC 1.17.1.1). Catalysed by CDP-4-dehydro-6-deoxyglucose reductase, E3: MW290_05935, MW290_27275; CDP-4-dehydro-6-deoxyglucose reductase, E1: rfbH.
Step 4: CDP-4-dehydro-3,6-dideoxy-D-glucose => CDP-3,6-dideoxy-D-glucose. Reaction R04265. No gene is listed for this step.
Step 5: CDP-3,6-dideoxy-D-glucose <=> CDP-3,6-dideoxy-D-mannose. Reaction R04266. No gene is listed for this step.

UDP-ManNAc3NAcA biosynthesis, UDP-GlcNAc => UDP-ManNAc3NAcA (module M01035, partly present)
Step 1: UDP-N-acetyl-alpha-D-glucosamine => UDP-N-acetyl-2-amino-2-deoxy-D-glucuronate. Reaction R00421 (MW290_15045), as in step 1 of module M01036.
Step 2: UDP-N-acetyl-2-amino-2-deoxy-D-glucuronate => UDP-2-acetamido-2-deoxy-alpha-D-ribo-hex-3-uluronate. UDP-N-acetyl-2-amino-2-deoxy-D-glucuronate + NAD+ <=> UDP-2-acetamido-2-deoxy-alpha-D-ribo-hex-3-uluronate + NADH + H+ (R10140, EC 1.1.1.335). Catalysed by UDP-N-acetyl-2-amino-2-deoxyglucuronate dehydrogenase: MW290_27430.
Step 3: UDP-2-acetamido-2-deoxy-alpha-D-ribo-hex-3-uluronate => UDP-2-acetamido-3-amino-2,3-dideoxy-alpha-D-glucuronate. UDP-2-acetamido-2-deoxy-alpha-D-ribo-hex-3-uluronate + L-Glutamate <=> UDP-2-acetamido-3-amino-2,3-dideoxy-alpha-D-glucuronate + 2-Oxoglutarate (R10141, EC 2.6.1.98). Catalysed by UDP-2-acetamido-2-deoxy-ribo-hexuluronate aminotransferase: MW290_27420.
Step 4: UDP-2-acetamido-3-amino-2,3-dideoxy-alpha-D-glucuronate => UDP-2,3-diacetamido-2,3-dideoxy-alpha-D-glucuronate. Acetyl-CoA + UDP-2-acetamido-3-amino-2,3-dideoxy-alpha-D-glucuronate <=> CoA + UDP-2,3-diacetamido-2,3-dideoxy-alpha-D-glucuronate (R10100, EC 2.3.1.201). Catalysed by UDP-2-acetamido-3-amino-2,3-dideoxy-glucuronate N-acetyltransferase: MW290_27425.
Step 5: UDP-2,3-diacetamido-2,3-dideoxy-alpha-D-glucuronate => UDP-2,3-diacetamido-2,3-dideoxy-alpha-D-mannuronate. Reaction R09600. No gene is listed for this step.

Further reactions
UDP-N-acetyl-alpha-D-glucosamine => UDP-2-acetamido-2,6-dideoxy-beta-L-arabino-hexos-4-ulose. UDP-N-acetyl-alpha-D-glucosamine <=> UDP-2-acetamido-2,6-dideoxy-beta-L-arabino-hexos-4-ulose + H2O (R09697, EC 4.2.1.115). Catalysed by UDP-N-acetylglucosamine 4,6-dehydratase: pseB (MW290_10350).
UDP-glucose => UDP-glucuronate. UDP-glucose + H2O + 2 NAD+ <=> UDP-glucuronate + 2 NADH + 2 H+ (R00286, EC 1.1.1.22). Catalysed by UDPglucose 6-dehydrogenase: MW290_14725.
Pseudaminic acid => CMP-pseudaminic acid. Pseudaminic acid + CTP <=> CMP-pseudaminic acid + Diphosphate (R09843, EC 2.7.7.81). Catalysed by pseudaminic acid cytidylyltransferase: pseF (MW290_10360).
UDP-N-acetyl-alpha-D-glucosamine <=> UDP-N-acetyl-D-mannosamine (R00420, EC 5.1.3.14). Catalysed by UDP-N-acetylglucosamine 2-epimerase (non-hydrolysing): wecB (MW290_11835).
D-Mannose 1-phosphate <=> GDP-mannose. GTP + D-Mannose 1-phosphate <=> Diphosphate + GDP-mannose (R00885, EC 2.7.7.13). Catalysed by mannose-1-phosphate guanylyltransferase / mannose-6-phosphate isomerase: MW290_28490.
D-Glucose 1-phosphate <=> UDP-glucose. UTP + D-Glucose 1-phosphate <=> Diphosphate + UDP-glucose (R00289, EC 2.7.7.9). Catalysed by UTP--glucose-1-phosphate uridylyltransferase: galU (MW290_17600).
N-Acetyl-alpha-D-glucosamine 1-phosphate => UDP-N-acetyl-alpha-D-glucosamine. UTP + N-Acetyl-alpha-D-glucosamine 1-phosphate <=> Diphosphate + UDP-N-acetyl-alpha-D-glucosamine (R00416, EC 2.7.7.23). Catalysed by bifunctional UDP-N-acetylglucosamine pyrophosphorylase / glucosamine-1-phosphate N-acetyltransferase: glmU (MW290_30245).

Modules complete in this genome
CMP-KDO biosynthesis, ribulose-5P => CMP-KDO (M00063)
dTDP-L-Rha biosynthesis, Glc-1P => dTDP-L-Rha (M00793)
GDP-L-Fuc biosynthesis, GDP-Man => GDP-L-Fuc (M01016)
GDP-DDmanHep biosynthesis, sedoheptulose-7P => GDP-DDmanHep (M01028)
UDP-GalNAcA biosynthesis, UDP-GlcNAc => UDP-GalNAcA (M01036)
